A KEGG organism pathway
Organism: Paludihabitans sp. MB14-C6 (Prokaryotes > Bacteria > Clostridia > Paludihabitans)
Projected from a reference pathway through KEGG orthologs, so not all of it need apply to this organism.

Reactions:
  Phenylacetic acid => Phenylacetyl-CoA. ATP + Phenylacetic acid + CoA <=> AMP + Diphosphate + Phenylacetyl-CoA (R02539, EC 6.2.1.30). Catalysed by phenylacetate-CoA ligase: RBG61_01735, RBG61_01750.
  trans-Cinnamate => Phenylpropanoate. Phenylpropanoate + NAD+ <=> trans-Cinnamate + NADH + H+ (R02252, EC 1.3.1.31). Catalysed by 2-enoate reductase: RBG61_13475.
  Phenylpyruvate <=> L-Phenylalanine. L-Phenylalanine + 2-Oxoglutarate <=> Phenylpyruvate + L-Glutamate (R00694, EC 2.6.1.9). Catalysed by histidinol-phosphate aminotransferase: RBG61_02905.
  2-Phenylacetamide => Phenylacetic acid. 2-Phenylacetamide + H2O <=> Phenylacetic acid + Ammonia (R02540, EC 3.5.1.4). Catalysed by amidase: RBG61_00370, RBG61_00440.

Compounds on the reference map, across all species:
Pyruvate; Acetyl-CoA; Succinate; L-Phenylalanine; L-Tyrosine; Acetaldehyde; Succinyl-CoA; Fumarate; Phenylpyruvate; trans-Cinnamate; Benzoyl-CoA; Phenylacetyl-CoA; 2-Hydroxy-2,4-pentadienoate; Phenylacetaldehyde; 4-Hydroxyphenylacetate; 3-(2-Hydroxyphenyl)propanoate; trans-2-Hydroxycinnamate; alpha-Oxo-benzeneacetic acid; 3-Oxoadipyl-CoA; D-Phenylalanine; 2-Phenylacetamide; 2-Hydroxy-3-phenylpropenoate; N-Acetyl-L-phenylalanine; 4-Hydroxy-2-oxopentanoate; 3-(2,3-Dihydroxyphenyl)propanoate; Phenylacetylglutamine; 2-Hydroxy-6-oxonona-2,4-diene-1,9-dioate; Phenethylamine; 3-Hydroxyphenylacetate; Phenylacetylglycine; Phenyllactate; Phenylpropanoate; 2-Hydroxyphenylacetate; Phenylethyl alcohol; 2,6-Dihydroxyphenylacetate; Phenylacetic acid; 3-(3-Hydroxyphenyl)propanoic acid; cis-3-(Carboxy-ethyl)-3,5-cyclo-hexadiene-1,2-diol; trans-3-Hydroxycinnamate; cis-3-(3-Carboxyethenyl)-3,5-cyclohexadiene-1,2-diol; trans-2,3-Dihydroxycinnamate; 2-Hydroxy-6-ketononatrienedioate; 5-Carboxy-2-pentenoyl-CoA; (3S)-3-Hydroxyadipyl-CoA; Phenylglyoxylyl-CoA; 3-Oxo-5,6-dehydrosuberyl-CoA; 3-Oxo-5,6-dehydrosuberyl-CoA semialdehyde; 2-Oxepin-2(3H)-ylideneacetyl-CoA; 2-(1,2-Epoxy-1,2-dihydrophenyl)acetyl-CoA

This pathway is Phenylalanine metabolism - Paludihabitans sp. MB14-C6.
KEGG pathway palm00360
Class: Metabolism > Amino acid metabolism

Related pathways:
  Glycolysis / Gluconeogenesis; Citrate cycle (TCA cycle); Tyrosine metabolism; Benzoate degradation; Phenylalanine, tyrosine and tryptophan biosynthesis; Styrene degradation
